ABC transporters - Mergibacter septicus
KEGG pathway msep02010
Organism: Mergibacter septicus (Prokaryotes > Bacteria > other Gammaproteobacteria > Mergibacter)
The steps and any description are KEGG's general ones. This genome's genes are matched to them by orthology.
Only part of this genome's gene assignments is listed here.
Class: Environmental Information Processing > Membrane transport

Interactions and regulation (reference wiring, genes placed by orthology):
- Capsular polysaccharide is linked to CEP49_03365 [kpsT] (relation type not given).
- L-Arginine is linked to the complex of CEP49_03305 [artP] + artM (relation type not given).
- Spermidine/Putrescine is linked to CEP49_04690 [potA] (relation type not given).
- Thiamine is linked to the complex of thiQ + CEP49_01550 [thiP] (relation type not given).
- Fe3+ is linked to CEP49_00900 [afuC] (relation type not given).
- Molybdate is linked to the complex of CEP49_03125 [modC] + modB (relation type not given).
- Lipoprotein is linked to lolD (relation type not given).
- Lipopolysaccharide is linked to the complex of lptB + lptF (relation type not given).
- Heme is linked to the complex of CEP49_00635 [ccmA] + ccmB (relation type not given).
- Maltose/Maltodextrin is linked to the complex of malG + CEP49_03935 [malF] (relation type not given).
- D-Methionine is linked to the complex of metN + metQ (relation type not given).
- Oligopeptide is linked to the complex of oppD + oppB (relation type not given).
- Dipeptide/Heme/5-Aminolevulinate is linked to the complex of dppF + CEP49_07400 [dppA] (relation type not given).
- Phospholipid is linked to the complex of CEP49_08115 [mlaC] + mlaD (relation type not given).
- Zinc cation is linked to the complex of CEP49_00875 [znuC] + CEP49_02575 [znuA] (relation type not given).
- Methyl beta-D-galactoside is linked to the complex of CEP49_03015 [mglA] + CEP49_03010 [mglC] (relation type not given).
- AI-2/D-Ribose/D-Xylose is linked to the complex of CEP49_04780 [rbsA] + CEP49_04785 [rbsC] (relation type not given).

Genes:
- CEP49_00900: ABC transporter [K02010; EC 7.2.2.7]
- CEP49_03125: molybdenum ABC transporter ATP-binding protein [K02017; EC 7.3.2.5]
- modB (CEP49_03130): molybdate transport system permease protein [K02018]
- thiQ (CEP49_01555): thiamine ABC transporter ATP-binding protein [K02062; EC 7.6.2.15]
- CEP49_01550: thiamine/thiamine pyrophosphate ABC transporter permease ThiP [K02063]
- mlaD (CEP49_08110): phospholipid/cholesterol/gamma-HCH transport system substrate-binding protein [K02067]
- metN (CEP49_03865): D-methionine transport system ATP-binding protein [K02071]
- metQ (CEP49_03855): D-methionine transport system substrate-binding protein [K02073]
- CEP49_00635: heme ABC exporter ATP-binding protein CcmA [K02193; EC 7.6.2.5]
- ccmB (CEP49_00640): heme exporter protein B [K02194]
- ccmD (CEP49_00650): heme exporter protein D [K02196]
- CEP49_04775: D-ribose pyranase [K06726; EC 5.4.99.62]
- lptB (CEP49_07855): LPS export ABC transporter ATP-binding protein [K06861; EC 7.5.2.5]
- lptF (CEP49_07355): lipopolysaccharide export system permease protein [K07091]
- CEP49_08115: phospholipid-binding protein MlaC [K07323]
- CEP49_03365: ATP-binding protein [K09689; EC 7.6.2.12]
- lolD (CEP49_01030): lipoprotein-releasing system ATP-binding protein [K09810; EC 7.6.2.-]
- CEP49_06015: cell division protein FtsX [K09811]
- ftsE (CEP49_06010): cell division transport system ATP-binding protein [K09812]
- CEP49_02575: zinc ABC transporter substrate-binding protein [K09815]
- CEP49_00875: zinc ABC transporter ATP-binding protein ZnuC [K09817; EC 7.2.2.20]
- artM (CEP49_03320): arginine transport system permease protein [K09998]
- CEP49_03305: arginine ABC transporter ATP-binding protein ArtP [K10000; EC 7.4.2.1]
- CEP49_03935: maltose ABC transporter permease MalF [K10109]
- malG (CEP49_03940): maltose/maltodextrin transport system permease protein [K10110]
- CEP49_04785: ribose ABC transporter permease [K10440]
- CEP49_04780: ribose ABC transporter ATP-binding protein RbsA [K10441; EC 7.5.2.7]
- CEP49_03010: galactoside ABC transporter permease MglC [K10541]
- CEP49_03015: galactose/methyl galactoside ABC transporter ATP-binding protein MglA [K10542; EC 7.5.2.11]
- CEP49_04690: putrescine/spermidine ABC transporter ATP-binding protein [K11072; EC 7.6.2.11]
- CEP49_00520: lipid ABC transporter permease/ATP-binding protein [K11085; EC 7.5.2.6]
- CEP49_07400: ABC transporter substrate-binding protein [K12368]
- dppF (CEP49_07380): dipeptide transport system ATP-binding protein [K12372]
- oppB (CEP49_00475): oligopeptide transport system permease protein [K15581]
- oppD (CEP49_00465): oligopeptide transport system ATP-binding protein [K15583]
